Chloroalkane and chloroalkene degradation - Sphingomonas suaedae
KEGG pathway ssua00625
Organism: Sphingomonas suaedae (Prokaryotes > Bacteria > Alphaproteobacteria > Sphingomonas)
Genes are placed on KEGG's reference pathway by orthology. The organism may not use every step.
Class: Metabolism > Xenobiotics biodegradation and metabolism

Reactions:
Chloroacetaldehyde => Chloroacetic acid. Chloroacetaldehyde + NAD+ + H2O <=> Chloroacetic acid + NADH + H+ (R05286, EC 1.2.1.3). Catalysed by aldehyde dehydrogenase (NAD+): FPZ54_07970, FPZ54_18035.
trans-3-Chloro-2-propene-1-ol => trans-3-Chloroallyl aldehyde. trans-3-Chloro-2-propene-1-ol + NAD+ <=> trans-3-Chloroallyl aldehyde + NADH + H+ (R05233, EC 1.1.1.1). Catalysed by S-(hydroxymethyl)glutathione dehydrogenase / alcohol dehydrogenase: FPZ54_12120, FPZ54_19050; alcohol dehydrogenase, propanol-preferring: adhP (FPZ54_09065).
trans-3-Chloroallyl aldehyde => trans-3-Chloroacrylic acid. trans-3-Chloroallyl aldehyde + H2O <=> trans-3-Chloroacrylic acid + 2 H+ (R05237, EC 1.2.1.3). Catalysed by aldehyde dehydrogenase (NAD+): FPZ54_07970, FPZ54_18035.
cis-3-Chloro-2-propene-1-ol => cis-3-Chloroallyl aldehyde. cis-3-Chloro-2-propene-1-ol + NAD+ <=> cis-3-Chloroallyl aldehyde + NADH + H+ (R05234, EC 1.1.1.1). Catalysed by S-(hydroxymethyl)glutathione dehydrogenase / alcohol dehydrogenase: FPZ54_12120, FPZ54_19050; alcohol dehydrogenase, propanol-preferring: adhP.
cis-3-Chloroallyl aldehyde => cis-3-Chloroacrylic acid. cis-3-Chloroallyl aldehyde + H2O <=> cis-3-Chloroacrylic acid + 2 H+ (R05238, EC 1.2.1.3). Catalysed by aldehyde dehydrogenase (NAD+): FPZ54_07970, FPZ54_18035.
